One subsystem of 16bestgem Dictyota dichotoma MALE, a genome-scale metabolic model of Dictyota dichotoma: 3 reactions and 22 genes.

1. D-Fructose 1-phosphate D-glyceraldehyde-3-phosphate-lyase
   β-D-fructofuranose 1-phosphate ⇌ glycerone phosphate + D-glyceraldehyde  (cytosol)
   Genes: (D_dichotoma_M_contig794_18764_1) or (D_dichotoma_M_contig14_2954_1) or (D_dichotoma_M_contig898_19731_1) or (D_dichotoma_M_contig688_17747_1) or (D_dichotoma_M_contig834_19155_1 and D_dichotoma_M_contig834_19154_1) or (D_dichotoma_M_contig313_10818_1) or (D_dichotoma_M_contig1105_922_1) or (D_dichotoma_M_contig1143_1202_1) or (D_dichotoma_M_contig3791_12600_1) or (D_dichotoma_M_contig54_16003_1) or (D_dichotoma_M_contig834_19155_1 and D_dichotoma_M_contig834_19154_1 and D_dichotoma_M_contig1105_922_1) or (D_dichotoma_M_contig14_2954_1 and D_dichotoma_M_contig1139_1165_1) or (D_dichotoma_M_contig19_5760_1 and D_dichotoma_M_contig19_5761_1)

2. D-Glyceraldehyde-3-phosphate ketol-isomerase
   D-glyceraldehyde 3-phosphate ⇌ glycerone phosphate  (cytosol)
   Genes: (D_dichotoma_M_contig430_13886_1) or (D_dichotoma_M_contig1925_5891_1) or (D_dichotoma_M_contig417_13582_1 and D_dichotoma_M_contig1203_1650_1) or (D_dichotoma_M_contig1203_1650_1) or (D_dichotoma_M_contig417_13582_1) or (D_dichotoma_M_contig159_4091_1)

3. ATP:D-glyceraldehyde 3-phosphotransferase
   D-glyceraldehyde + ATP → H+ + D-glyceraldehyde 3-phosphate + ADP  (cytosol)
   Genes: (D_dichotoma_M_contig3954_13011_1 and D_dichotoma_M_contig2030_6477_1 and D_dichotoma_M_contig2030_6478_1) or (D_dichotoma_M_contig2030_6477_1) or (D_dichotoma_M_contig3954_13011_1 and D_dichotoma_M_contig2030_6478_1)

Subsystem: sucrose degradation V (sucrose alpha-glucosidase)